Organism: Frondihabitans australicus. Proteins placed by automatic annotation (unreviewed entries).

Member: aconitate hydratase (EC 4.2.1.3). Genes: C8E83_1140 (A0A495IEW8)
  citrate = D-threo-isocitrate [RHEA:10336]
Member: methylisocitrate lyase (EC 4.1.3.30). Genes: C8E83_2194 (A0A495II12)
  (2S,3R)-3-hydroxybutane-1,2,3-tricarboxylate = pyruvate + succinate [RHEA:16809]
Member: 3-isopropylmalate dehydratase (EC 4.2.1.33). Genes: leuC (C8E83_0735, A0A495IE76)
  (2R,3S)-3-isopropylmalate = (2S)-2-isopropylmalate [RHEA:32287]

Pathway: propanoate degradation (organic acid metabolism) in Frondihabitans australicus.
